Menaquinone biosynthesis in Rhizobium deserti

Class: Quinol/quinone metabolism. Proteins placed by automatic annotation (unreviewed entries).

Sub-pathway: menaquinol from 1,4-dihydroxy-2-naphthoate
Step 2 of 2: demethylmenaquinone methyltransferase (EC 2.1.1.163); 2-methoxy-6-polyprenyl-1,4-benzoquinol methylase (EC 2.1.1.201). Genes: ubiE (E2F50_14015, A0A4V3APA5)
  a 2-demethylmenaquinol + S-adenosyl-L-methionine = a menaquinol + S-adenosyl-L-homocysteine + H(+) [RHEA:42640]
  a 2-methoxy-6-(all-trans-polyprenyl)benzene-1,4-diol + S-adenosyl-L-methionine = a 5-methoxy-2-methyl-3-(all-trans-polyprenyl)benzene-1,4-diol + S-adenosyl-L-homocysteine + H(+) [RHEA:28286]
